Organism: Mus musculus (translated from human by orthology)

Regulation collected from pathway and interaction resources:
- Myc (Myc proto-oncogene protein) activates [this gene product] [SPIKE; PMID 17093053]
- Binding partners, no direction known: Fam118a [HuRI, IntAct; PMID 25416956, 31515488, 32296183]; Fen1 [DIP, IntAct; PMID 26751069]; Mettl1 [BioGRID, HINT, HPRD, HuRI, InnateDB, IntAct, SPIKE; PMID 36599982, 36599985, 15861136, 26751069, 33961781, 37369656, 16189514, 25416956, 31515488, 32296183]; Rabggtb [HuRI, IntAct; PMID 25416956, 32296183]

Target: Wdr4
Identifier: A0A494B9T1